Prephenate biosynthesis in Dielma fastidiosa

Class: Metabolic intermediate biosynthesis. Proteins placed by automatic annotation (unreviewed entries).

Sub-pathway: prephenate from chorismate
Step 1 of 1: chorismate mutase (EC 5.4.99.5); prephenate dehydratase (EC 4.2.1.51). Genes: DES51_10273 (A0A318KYZ0)
  chorismate = prephenate [RHEA:13897]
  prephenate + H(+) = 3-phenylpyruvate + CO2 + H2O [RHEA:21648]
